Phosphatidylethanolamine biosynthesis in Acidiphilium cryptum JF-5

Class: Phospholipid metabolism. Proteins placed by automatic annotation (unreviewed entries).

Sub-pathway: phosphatidylethanolamine from CDP-diacylglycerol
Step 2 of 2: phosphatidylserine decarboxylase (EC 4.1.1.65). Genes: psd (Acry_2687, A5G1Z6)
  a 1,2-diacyl-sn-glycero-3-phospho-L-serine + H(+) = a 1,2-diacyl-sn-glycero-3-phosphoethanolamine + CO2 [RHEA:20828]
